Exchange and demand reactions in unclassified Butyricimonas (metagenomic species pangenome msp_0191)
Subsystem of Gut microbiome atlas model msp_0191, a genome-scale metabolic model of unclassified Butyricimonas (metagenomic species pangenome msp_0191). It holds 134 reactions.

Boundary reactions, boundary, both ways: Cl-; Cu2+; Mg; Ca2+; H2O; H2; Fe2+; fe3; L-Alanine; L-Arginine; L-Asparagine; L-Aspartate; L-Cysteine; L-Glutamate; L-Glutamine; L-Histidine; L-Isoleucine; L-Leucine; L-Lysine; L-Methionine; L-Phenylalanine; L-Threonine; L-Tryptophan; L-Tyrosine; L-Valine; Glycine; L-Proline; Mn2+; Co2+; Folate; H+; Zn2+; L-Serine.
Boundary reactions, boundary, closed by default: Sulfate; NH3; Nitrite; O2; H2S; Amylotriose; BIOT; Cytidine; Cytosine; D-Alanine; Deoxyguanosine; Deoxyinosine; Deoxyuridine; D-Serine; Glycerol; GSH; Guanine; Homocysteine; L-Inositol; Ornithine; PPi; XAN; 5'-Deoxyadenosine; BET; Calomide; Carnosine; Cbl; Cys-Gly; Glycolaldehyde; Maltohexaose; Methanol; N-Acetyl-D-glucosamine; PM; Putrescine; Sorbitol; Spermidine; Taurine; Thiamin; Oxidized glutathione; Adenine; Nicotinamide; 4-Hydroxybenzoate; D-Glutamate; N-Acetyl-D-mannosamine; Siroheme; Menaquinone 7; 2-Demethylmenaquinone 8; Menaquinone 8; Ubiquinone-8; ABEE; Neu5Ac; Nicotinamide ribonucleotide; 1,2-Diacyl-sn-glycerol dioctadecanoyl; L-Fucose; Amylose; Melitose; H2O2; Sulfite.
Boundary reactions, boundary, leaves the system: Biomass; Butyrate; D-Lactate; Ethanol; Formate; Propionate; CO2; Acetate; Succinate; (S,S)-2,3-Butanediol; BDOH; Acetaldehyde; Choline; Acetoacetate; Formaldehyde; Fumarate; indol; Isovaleric acid.
Boundary reactions, boundary, enters the system: Phosphate; D-Glucose; Adenosine; AMP; Deoxyadenosine; Deoxycytidine; D-Ribose; Heme; HYXN; Inosine; LACT; Maltose; Niacin; Pyridoxal; Riboflavin; Sucrose; Uracil; Uridine; D-Arabinose; PAN; D-Fructose; D-Mannose; beta D-Galactose; Starch; Melibiose.